One subsystem of EMBL GEMs Diaphorobacter polyhydroxybutyrativorans SL 205, a genome-scale metabolic model of Diaphorobacter polyhydroxybutyrativorans SL 205: 12 reactions and 8 genes.
The model file names no subsystems; reactions are grouped by the subsystem or pathway that their identifiers have in BiGG, VMH, KEGG or MetaCyc, so a group may be only a fragment of its pathway.

- H2O + Two linked disacharide pentapeptide and tripeptide murein units (uncrosslinked, middle of chain) → D-Alanine + Two linked disacharide tetrapeptide and tripeptide murein units (uncrosslinked, middle of chain) in the periplasm. Murein D,D-carboxypeptidase (murein5p3p) (periplasm) (EC 3.4.16.4), encoded by BA022_RS13900 [WP_012655359_1] or WP_088888180.1.
- H2O + Two linked disacharide tetrapeptide and tripeptide murein units (uncrosslinked, middle of chain) → D-Alanine + Two linked disacharide tripeptide murein units (uncrosslinked, middle of chain) in the periplasm. Murein L,D-carboxypeptidase (murein4p3p) (periplasm) (EC 3.4.17.13), no gene assigned.
- 2 Undecaprenyl-diphospho-N-acetylmuramoyl-(N-acetylglucosamine)-L-ala-D-glu-meso-2,6-diaminopimeloyl-D-ala-D-ala [cytosol] → 2 H+ [cytosol] + 2 Undecaprenyl diphosphate [cytosol] + Two linked disacharide pentapeptide murein units (uncrosslinked, middle of chain) [periplasm]. Murein polymerizing transglycosylase, encoded by pbpC [WP_088886215_1] or WP_088887568.1 or (pbpC [WP_088886215_1] and murJ [WP_088888485_1]).
- Two linked disacharide pentapeptide murein units (uncrosslinked, middle of chain) → D-Alanine + Two disacharide linked murein units, pentapeptide crosslinked tetrapeptide (A2pm->D-ala) (middle of chain) in the periplasm. Murein crosslinking transpeptidase 1A:(A2pm->D-ala) (periplasm), encoded by mrdA [WP_012655335_1] or WP_088887568.1 or BA022_RS17855 [WP_088888338_1].
- H2O + Two disacharide linked murein units, pentapeptide crosslinked tetrapeptide (A2pm->D-ala) (middle of chain) → D-Alanine + Two disacharide linked murein units, tetrapeptide corsslinked tetrapeptide (A2pm->D-ala) (middle of chain) in the periplasm. Murein D,D-carboxypeptidase (murein5px4p) (periplasm) (EC 3.4.16.4), encoded by BA022_RS13900 [WP_012655359_1] or WP_088888180.1.
- Two linked disacharide pentapeptide murein units (uncrosslinked, middle of chain) → D-Alanyl-D-alanine + Two disacharide linked murein units, pentapeptide corsslinked tripeptide (A2pm->A2pm) (middle of chain) in the periplasm. Murein crosslinking transpeptidase 1B:(A2pm->A2pm) (periplasm), encoded by WP_088887568.1.
- H2O + Two linked disacharide pentapeptide murein units (uncrosslinked, middle of chain) → D-Alanine + Two linked disacharide pentapeptide and tetrapeptide murein units (uncrosslinked, middle of chain) in the periplasm. Murein D,D-carboxypeptidase (murein5p5p) (periplasm) (EC 3.4.16.4), encoded by BA022_RS13900 [WP_012655359_1] or WP_088888180.1.
- H2O + Two linked disacharide pentapeptide and tetrapeptide murein units (uncrosslinked, middle of chain) → D-Alanine + Two linked disacharide tetrapeptide murein units (uncrosslinked, middle of chain) in the periplasm. Murein D,D-carboxypeptidase (murein5p4p) (periplasm) (EC 3.4.16.4), encoded by BA022_RS13900 [WP_012655359_1] or WP_088888180.1.
- H2O + Two linked disacharide tetrapeptide murein units (uncrosslinked, middle of chain) → D-Alanine + Two linked disacharide tetrapeptide and tripeptide murein units (uncrosslinked, middle of chain) in the periplasm. Murein L,D-carboxypeptidase (murein4p4p) (periplasm) (EC 3.4.17.13), no gene assigned.
- Undecaprenyl-diphospho-N-acetylmuramoyl-(N-acetylglucosamine)-L-ala-D-glu-meso-2,6-diaminopimeloyl-D-ala-D-ala [cytosol] + Two linked disacharide pentapeptide murein units (uncrosslinked, middle of chain) [periplasm] → H+ [cytosol] + Undecaprenyl diphosphate [cytosol] + Three linked disacharide pentapeptide murein units (uncrosslinked, middle of chain) [periplasm]. Murein polymerizing transglycosylase 2 (three linked units), encoded by pbpC [WP_088886215_1] or WP_088887568.1 or mtgA [WP_088888348_1] or (pbpC [WP_088886215_1] and murJ [WP_088888485_1]).
- Three linked disacharide pentapeptide murein units (uncrosslinked, middle of chain) → 2 D-Alanine + Three disacharide linked murein units (pentapeptide crosslinked tetrapeptide (A2pm->D-ala) tetrapeptide corsslinked tetrapeptide (A2pm->D-ala)) (middle of chain) in the periplasm. Murein crosslinking transpeptidase 1A:(A2pm->D-ala) (periplasm), encoded by mrdA [WP_012655335_1] or WP_088887568.1 or BA022_RS17855 [WP_088888338_1].
- H2O + Three disacharide linked murein units (pentapeptide crosslinked tetrapeptide (A2pm->D-ala) tetrapeptide corsslinked tetrapeptide (A2pm->D-ala)) (middle of chain) → D-Alanine + Three disacharide linked murein units (tetrapeptide crosslinked tetrapeptide (A2pm->D-ala) & tetrapeptide corsslinked tetrapeptide (A2pm->D-ala)) (middle of chain) in the periplasm. Murein D,D-carboxypeptidase (murein5px4px4p) (periplasm) (EC 3.4.16.4), encoded by BA022_RS13900 [WP_012655359_1] or WP_088888180.1.

Genes: mrdA, WP_088887568.1, BA022_RS17855, BA022_RS13900, WP_088888180.1, pbpC, murJ, mtgA

Subsystem: Murein Biosynthesis